# Riboflavin metabolism - Clostridium saccharobutylicum
KEGG pathway csb00740
Organism: Clostridium saccharobutylicum (Prokaryotes > Bacteria > Clostridia > Clostridium)
Projected from a reference pathway through KEGG orthologs, so not all of it need apply to this organism.
Class: Metabolism > Metabolism of cofactors and vitamins

## Riboflavin biosynthesis, plants and bacteria, GTP => riboflavin/FMN/FAD (module M00125, partly present)
(1) GTP => 2,5-Diamino-6-(5-phospho-D-ribosylamino)pyrimidin-4(3H)-one. GTP + 4 H2O <=> Formate + 2,5-Diamino-6-(5-phospho-D-ribosylamino)pyrimidin-4(3H)-one + 2 Orthophosphate (R00425, EC 3.5.4.25). Catalysed by 3,4-dihydroxy 2-butanone 4-phosphate synthase / GTP cyclohydrolase II: CLSA_c14640.
(2) 2,5-Diamino-6-(5-phospho-D-ribosylamino)pyrimidin-4(3H)-one => 5-Amino-6-(5'-phosphoribosylamino)uracil. 2,5-Diamino-6-(5-phospho-D-ribosylamino)pyrimidin-4(3H)-one + H2O <=> 5-Amino-6-(5'-phosphoribosylamino)uracil + Ammonia (R03459, EC 3.5.4.26). Catalysed by diaminohydroxyphosphoribosylaminopyrimidine deaminase / 5-amino-6-(5-phosphoribosylamino)uracil reductase: CLSA_c14620.
(3) 5-Amino-6-(5'-phosphoribosylamino)uracil => 5-Amino-6-(5'-phospho-D-ribitylamino)uracil. 5-Amino-6-(5'-phospho-D-ribitylamino)uracil + NADP+ <=> 5-Amino-6-(5'-phosphoribosylamino)uracil + NADPH + H+ (R03458, EC 1.1.1.193). Catalysed by diaminohydroxyphosphoribosylaminopyrimidine deaminase / 5-amino-6-(5-phosphoribosylamino)uracil reductase: CLSA_c14620.
(4) 5-Amino-6-(5'-phospho-D-ribitylamino)uracil => 5-Amino-6-(1-D-ribitylamino)uracil. Reaction R07280. No gene is listed for this step.
(5) New starting compound: D-Ribulose 5-phosphate => L-3,4-Dihydroxybutan-2-one 4-phosphate. D-Ribulose 5-phosphate <=> L-3,4-Dihydroxybutan-2-one 4-phosphate + Formate (R07281, EC 4.1.99.12). Catalysed by 3,4-dihydroxy 2-butanone 4-phosphate synthase / GTP cyclohydrolase II: CLSA_c14640.
(6) 5-Amino-6-(1-D-ribitylamino)uracil + L-3,4-Dihydroxybutan-2-one 4-phosphate => 6,7-Dimethyl-8-(D-ribityl)lumazine. 5-Amino-6-(1-D-ribitylamino)uracil + L-3,4-Dihydroxybutan-2-one 4-phosphate <=> 6,7-Dimethyl-8-(D-ribityl)lumazine + 2 H2O + Orthophosphate (R04457, EC 2.5.1.78). Catalysed by 6,7-dimethyl-8-ribityllumazine synthase: ribH (CLSA_c14650).
(7) 6,7-Dimethyl-8-(D-ribityl)lumazine => Riboflavin. 2 6,7-Dimethyl-8-(D-ribityl)lumazine <=> Riboflavin + 5-Amino-6-(1-D-ribitylamino)uracil (R00066, EC 2.5.1.9). Catalysed by riboflavin synthase: ribE (CLSA_c14630).
(8) Riboflavin => FMN. ATP + Riboflavin <=> ADP + FMN (R00549, EC 2.7.1.26). Catalysed by riboflavin kinase / FMN adenylyltransferase: CLSA_c14450.
(9) FMN => FAD. ATP + FMN <=> Diphosphate + FAD (R00161, EC 2.7.7.2). Catalysed by riboflavin kinase / FMN adenylyltransferase: CLSA_c14450.

## Further reactions
FMN => Reduced FMN. Reduced FMN + NAD+ <=> FMN + NADH + H+ (R05705, EC 1.5.1.39). Catalysed by FMN reductase [NAD(P)H]: nfrA (CLSA_c18180).
FMN => Reduced FMN. Reduced FMN + NADP+ <=> FMN + NADPH + H+ (R05706, EC 1.5.1.39). Catalysed by FMN reductase [NAD(P)H]: nfrA.
Dimethylallyl diphosphate => Dimethylallyl phosphate. Dimethylallyl diphosphate + H2O <=> Dimethylallyl phosphate + Orthophosphate (R12896, EC 3.6.1.-). Catalysed by ADP-ribose diphosphatase: CLSA_c25900.
Prenol => Dimethylallyl phosphate. Prenol + ATP <=> Dimethylallyl phosphate + ADP (R12897, EC 2.7.1.-). Catalysed by hydroxyethylthiazole kinase: thiM (CLSA_c07370).
